UMP biosynthesis via salvage pathway in Metabacillus mangrovi

Class: Pyrimidine metabolism. Proteins placed by automatic annotation (unreviewed entries).

Sub-pathway: UMP from uracil
Step 1 of 1: uracil phosphoribosyltransferase (EC 2.4.2.9). Genes: upp (GKZ89_11450, A0A7X2S679)
  UMP + diphosphate = 5-phospho-alpha-D-ribose 1-diphosphate + uracil [RHEA:13017]

Sub-pathway: UMP from uridine
Step 1 of 1: uridine/cytidine kinase (EC 2.7.1.48). Genes: udk (GKZ89_03795, A0A7X2S2L3)
  uridine + ATP = UMP + ADP + H(+) [RHEA:16825]
  cytidine + ATP = CMP + ADP + H(+) [RHEA:24674]
